Isoprenoid biosynthesis in Pyruvatibacter mobilis CGMCC 1.15125

Genome GCF_012848855.1 (Alphaproteobacteria); 10 of 18 orthologous groups present.

- GlpA, Glycerol-3-phosphate dehydrogenase (COG0578; EC 1.1.5.3): HG718_RS00760 (WP_160586631.1, 555 aa)
  a quinone + sn-glycerol 3-phosphate = dihydroxyacetone phosphate + a quinol
- GpsA, Glycerol-3-phosphate dehydrogenase (COG0240; EC 1.1.1.94): HG718_RS14105 (WP_160586272.1, 334 aa)
  (1) sn-glycerol 3-phosphate + NAD(+) = dihydroxyacetone phosphate + NADH + H(+). (2) sn-glycerol 3-phosphate + NADP(+) = dihydroxyacetone phosphate + NADPH + H(+)
- PksG, 3-hydroxy-3-methylglutaryl CoA synthase (COG3425; EC 2.3.3.10): HG718_RS06980 (WP_160587973.1, 498 aa)
  acetoacetyl-CoA + acetyl-CoA + H2O = (3S)-3-hydroxy-3-methylglutaryl-CoA + CoA + H(+)
- Dxr, 1-deoxy-D-xylulose 5-phosphate reductoisomerase (COG0743; EC 1.1.1.267): HG718_RS07570 (WP_160587619.1, 395 aa)
  2-C-methyl-D-erythritol 4-phosphate + NADP(+) = 1-deoxy-D-xylulose 5-phosphate + NADPH + H(+)
- IspA, Geranylgeranyl pyrophosphate synthase (COG0142; EC 2.5.1.10): HG718_RS04930 (WP_246240067.1, 319 aa), HG718_RS10005 (WP_027844847.1, 339 aa)
  isopentenyl diphosphate + (2E)-geranyl diphosphate = (2E,6E)-farnesyl diphosphate + diphosphate
- IspD, 2-C-methyl-D-erythritol 4-phosphate cytidylyltransferase (COG1211; EC 2.7.7.60): HG718_RS07285 (WP_160588061.1, 394 aa)
  2-C-methyl-D-erythritol 4-phosphate + CTP + H(+) = 4-CDP-2-C-methyl-D-erythritol + diphosphate
- IspE, 4-diphosphocytidyl-2-C-methyl-D-erythritol 2-phosphate synthase (COG1947; EC 2.7.1.148): HG718_RS10015 (WP_160588281.1, 296 aa)
  4-CDP-2-C-methyl-D-erythritol + ATP = 4-CDP-2-C-methyl-D-erythritol 2-phosphate + ADP + H(+)
- IspF, 2-C-methyl-D-erythritol 2,4-cyclodiphosphate synthase (COG0245; EC 4.6.1.12): HG718_RS07285 (WP_160588061.1, 394 aa)
  4-CDP-2-C-methyl-D-erythritol 2-phosphate = 2-C-methyl-D-erythritol 2,4-cyclic diphosphate + CMP
- IspG, 4-hydroxy-3-methylbut-2-enyl diphosphate synthase IspG/GcpE (COG0821; EC 1.17.7.1;EC 1.17.7.3): HG718_RS04925 (WP_027840698.1, 387 aa)
  (2E)-4-hydroxy-3-methylbut-2-enyl diphosphate + 2 oxidized [2Fe-2S]-[ferredoxin] + H2O = 2-C-methyl-D-erythritol 2,4-cyclic diphosphate + 2 reduced [2Fe-2S]-[ferredoxin] + H(+); (2E)-4-hydroxy-3-methylbut-2-enyl diphosphate + oxidized [flavodoxin] + H2O + 2 H(+) = 2-C-methyl-D-erythritol 2,4-cyclic diphosphate + reduced [flavodoxin]
- IspH, 4-Hydroxy-3-methylbut-2-enyl diphosphate reductase IspH (COG0761; EC 1.17.7.4): HG718_RS04920 (WP_160588824.1, 326 aa), HG718_RS10170 (WP_160588318.1, 323 aa)
  (1) isopentenyl diphosphate + 2 oxidized [2Fe-2S]-[ferredoxin] + H2O = (2E)-4-hydroxy-3-methylbut-2-enyl diphosphate + 2 reduced [2Fe-2S]-[ferredoxin] + 2 H(+). (2) dimethylallyl diphosphate + 2 oxidized [2Fe-2S]-[ferredoxin] + H2O = (2E)-4-hydroxy-3-methylbut-2-enyl diphosphate + 2 reduced [2Fe-2S]-[ferredoxin] + 2 H(+)
Not found in this genome: DAK1 (COG2376), GldA (COG0371), HMG1 (COG1257), ERG12 (COG1577), ERG8 (COG3890), MVD1 (COG3407), Idi (COG1443), LldD (COG1304)
